One subsystem of EMBL GEMs Bdellovibrio exovorus JSS, a genome-scale metabolic model of Bdellovibrio exovorus JSS: 51 reactions and 16 genes.
The model file names no subsystems; reactions are grouped by the subsystem or pathway that their identifiers have in BiGG, VMH, KEGG or MetaCyc, so a group may be only a fragment of its pathway.

1. Acyl-CoA dehydrogenase (butanoyl-CoA), EC 1.3.99.3
   Butanoyl-CoA + FAD <-> Crotonoyl-CoA + FADH2  (cytosol)
   Genes: WP_015469869.1 or WP_015470100.1

2. 3-hydroxyacyl-CoA dehydratase (3-hydroxybutanoyl-CoA), EC 4.2.1.55
   (S)-3-Hydroxybutanoyl-CoA <-> Crotonoyl-CoA + H2O  (cytosol)
   Genes: WP_015469790.1 or WP_015469802.1

3. Acyl-CoA dehydrogenase (hexanoyl-CoA), EC 1.3.99.3
   FAD + Hexanoyl-CoA (n-C6:0CoA) <-> FADH2 + Trans-Hex-2-enoyl-CoA  (cytosol)
   Genes: WP_015469869.1 or WP_015470100.1

4. 3-hydroxyacyl-CoA dehydratase (3-hydroxyhexanoyl-CoA), EC 4.2.1.74
   (S)-3-Hydroxyhexanoyl-CoA <-> H2O + Trans-Hex-2-enoyl-CoA  (cytosol)
   Genes: WP_015469790.1 or WP_015469802.1

5. Acyl-CoA dehydrogenase (octanoyl-CoA), EC 1.3.99.3
   FAD + Octanoyl-CoA (n-C8:0CoA) <-> FADH2 + Trans-Oct-2-enoyl-CoA  (cytosol)
   Genes: WP_015469869.1 or WP_015470100.1

6. 3-hydroxyacyl-CoA dehydratase (3-hydroxyoctanoyl-CoA), EC 4.2.1.74
   (S)-3-Hydroxyoctanoyl-CoA <-> H2O + Trans-Oct-2-enoyl-CoA  (cytosol)
   Genes: WP_015469790.1 or WP_015469802.1

7. Acyl-CoA dehydrogenase (dodecanoyl-CoA), EC 1.3.99.3
   Dodecanoyl-CoA (n-C12:0CoA) + FAD -> Trans-Dodec-2-enoyl-CoA + FADH2  (cytosol)
   Genes: WP_015469869.1 or WP_015470100.1

8. 3-hydroxyacyl-CoA dehydratase (3-hydroxydodecanoyl-CoA), EC 4.2.1.74
   (S)-3-Hydroxydodecanoyl-CoA <-> Trans-Dodec-2-enoyl-CoA + H2O  (cytosol)
   Genes: WP_015469790.1 or WP_015469802.1

9. Acyl-CoA dehydrogenase (tetradecanoyl-CoA), EC 1.3.99.3
   FAD + Tetradecanoyl-CoA (n-C14:0CoA) <-> FADH2 + Trans-Tetradec-2-enoyl-CoA  (cytosol)
   Genes: WP_015469869.1 or WP_015470100.1

10. 3-cis-2-trans-enoyl-CoA isomerase, EC 5.3.3.8
   Tetradecenoyl-CoA (n-C14:1CoA) <-> Trans-Tetradec-2-enoyl-CoA  (cytosol)
   Genes: WP_015469790.1 or WP_015469802.1 or WP_015469909.1

11. 3-hydroxyacyl-CoA dehydratase (3-hydroxytetradecanoyl-CoA), EC 4.2.1.74
   (S)-3-Hydroxytetradecanoyl-CoA <-> H2O + Trans-Tetradec-2-enoyl-CoA  (cytosol)
   Genes: WP_015469790.1 or WP_015469802.1

12. Acyl-CoA dehydrogenase (octadecanoyl-CoA)
   FAD + Stearoyl-CoA (n-C18:0CoA) <-> FADH2 + Trans-Octadec-2-enoyl-CoA  (cytosol)
   Genes: WP_015469869.1 or WP_015470100.1

13. 3-cis-2-trans-enoyl-CoA isomerase, EC 5.3.3.8
   Octadecenoyl-CoA (n-C18:1CoA) <-> Trans-Octadec-2-enoyl-CoA  (cytosol)
   Genes: WP_015469790.1 or WP_015469802.1 or WP_015469909.1

14. 3-hydroxyacyl-CoA dehydratase (3-hydroxyoctadecanoyl-CoA), EC 4.2.1.134
   (S)-3-Hydroxyoctadecanoyl-CoA <-> H2O + Trans-Octadec-2-enoyl-CoA  (cytosol)
   Genes: WP_015469790.1 or WP_015469802.1

15. 3-cis-2-trans-enoyl-CoA isomerase, EC 5.3.3.8
   Hexadecenoyl-CoA (n-C16:1CoA) <-> Trans-Hexadec-2-enoyl-CoA  (cytosol)
   Genes: WP_015469790.1 or WP_015469802.1 or WP_015469909.1

16. Acyl-CoA dehydrogenase (hexadecanoyl-CoA), EC 1.3.99.3
   FAD + Palmitoyl-CoA (n-C16:0CoA) <-> FADH2 + Trans-Hexadec-2-enoyl-CoA  (cytosol)
   Genes: WP_015469869.1 or WP_015470100.1

17. 3-hydroxyacyl-CoA dehydratase (3-hydroxyhexadecanoyl-CoA), EC 4.2.1.74
   (S)-3-Hydroxyhexadecanoyl-CoA <-> H2O + Trans-Hexadec-2-enoyl-CoA  (cytosol)
   Genes: WP_015469790.1 or WP_015469802.1

18. Acetyl-CoA C-acetyltransferase, EC 2.3.1.9
   2 Acetyl-CoA <-> Acetoacetyl-CoA + CoA  (cytosol)
   Genes: WP_015469789.1 or WP_015469980.1 or WP_015470916.1

19. 3-hydroxyacyl-CoA dehydrogenase (acetoacetyl-CoA), EC 1.1.1.35
   Acetoacetyl-CoA + H+ + NADH <-> (S)-3-Hydroxybutanoyl-CoA + NAD+  (cytosol)
   Genes: WP_015469790.1 or WP_041575098.1

20. 3-hydroxyacyl-CoA dehydrogenase (acetoacetyl-CoA), EC 1.1.1.35
   (S)-3-Hydroxybutanoyl-CoA + NAD+ -> Acetoacetyl-CoA + H+ + NADH  (cytosol)
   Genes: WP_015469790.1 or WP_015469909.1

21. 3-ketoacyl-CoA thiolase, EC 2.3.1.9
   Acetoacetyl-CoA + CoA -> 2 Acetyl-CoA  (cytosol)
   Genes: WP_015469789.1 or WP_015469980.1

22. Acetyl-CoA C-acyltransferase (butanoyl-CoA) (r), EC 2.3.1.9
   Acetyl-CoA + Butanoyl-CoA <-> 3-Oxohexanoyl-CoA + CoA  (cytosol)
   Genes: WP_015469789.1 or WP_015469980.1 or WP_015470916.1

23. 3-hydroxyacyl-CoA dehydrogenase (3-oxohexanoyl-CoA), EC 1.1.1.35
   3-Oxohexanoyl-CoA + H+ + NADH <-> (S)-3-Hydroxyhexanoyl-CoA + NAD+  (cytosol)
   Genes: WP_015469790.1 or WP_041575098.1

24. 3-hydroxyacyl-CoA dehydrogenase (3-oxohexanoyl-CoA), EC 1.1.1.35
   (S)-3-Hydroxyhexanoyl-CoA + NAD+ -> 3-Oxohexanoyl-CoA + H+ + NADH  (cytosol)
   Genes: WP_015469790.1 or WP_015469909.1

25. Acetyl-CoA C-acyltransferase (hexanoyl-CoA) (r), EC 2.3.1.9
   Acetyl-CoA + Hexanoyl-CoA (n-C6:0CoA) <-> 3-Oxooctanoyl-CoA + CoA  (cytosol)
   Genes: WP_015469789.1 or WP_015469980.1 or WP_015470916.1

26. 3-hydroxyacyl-CoA dehydrogenase (3-oxooctanoyl-CoA), EC 1.1.1.35
   3-Oxooctanoyl-CoA + H+ + NADH <-> (S)-3-Hydroxyoctanoyl-CoA + NAD+  (cytosol)
   Genes: WP_015469790.1 or WP_041575098.1

27. 3-hydroxyacyl-CoA dehydrogenase (3-oxooctanoyl-CoA), EC 1.1.1.35
   (S)-3-Hydroxyoctanoyl-CoA + NAD+ -> 3-Oxooctanoyl-CoA + H+ + NADH  (cytosol)
   Genes: WP_015469790.1 or WP_015469909.1

28. Acetyl-CoA C-acyltransferase (octanoyl-CoA) (r), EC 2.3.1.9
   Acetyl-CoA + Octanoyl-CoA (n-C8:0CoA) <-> 3-Oxodecanoyl-CoA + CoA  (cytosol)
   Genes: WP_015469789.1 or WP_015469980.1 or WP_015470916.1

29. 3-hydroxyacyl-CoA dehydrogenase (3-oxodecanoyl-CoA), EC 1.1.1.35
   3-Oxodecanoyl-CoA + H+ + NADH <-> (S)-3-Hydroxydecanoyl-CoA + NAD+  (cytosol)
   Genes: WP_015469790.1 or WP_041575098.1

30. 3-hydroxyacyl-CoA dehydratase (3-hydroxydecanoyl-CoA), EC 4.2.1.74
   (S)-3-Hydroxydecanoyl-CoA <-> Trans-Dec-2-enoyl-CoA + H2O  (cytosol)
   Genes: WP_015469790.1 or WP_015469802.1

31. Acyl-CoA dehydrogenase (decanoyl-CoA), EC 1.3.99.3
   Decanoyl-CoA (n-C10:0CoA) + FAD <-> Trans-Dec-2-enoyl-CoA + FADH2  (cytosol)
   Genes: WP_015469869.1 or WP_015470100.1

32. 3-hydroxyacyl-CoA dehydrogenase (3-oxodecanoyl-CoA), EC 1.1.1.35
   (S)-3-Hydroxydecanoyl-CoA + NAD+ -> 3-Oxodecanoyl-CoA + H+ + NADH  (cytosol)
   Genes: WP_015469790.1 or WP_015469909.1

33. Acetyl-CoA C-acyltransferase (dodecanoyl-CoA) (r), EC 2.3.1.9
   Acetyl-CoA + Dodecanoyl-CoA (n-C12:0CoA) <-> 3-Oxotetradecanoyl-CoA + CoA  (cytosol)
   Genes: WP_015469789.1 or WP_015469980.1 or WP_015470916.1

34. 3-hydroxyacyl-CoA dehydrogenase (3-oxotetradecanoyl-CoA), EC 1.1.1.35
   3-Oxotetradecanoyl-CoA + H+ + NADH <-> (S)-3-Hydroxytetradecanoyl-CoA + NAD+  (cytosol)
   Genes: WP_015469790.1 or WP_041575098.1

35. 3-hydroxyacyl-CoA dehydrogenase (3-oxotetradecanoyl-CoA), EC 1.1.1.35
   (S)-3-Hydroxytetradecanoyl-CoA + NAD+ -> 3-Oxotetradecanoyl-CoA + H+ + NADH  (cytosol)
   Genes: WP_015469790.1 or WP_015469909.1

36. Acetyl-CoA C-acyltransferase (tetradecanoyl-CoA) (r), EC 2.3.1.9
   Acetyl-CoA + Tetradecanoyl-CoA (n-C14:0CoA) <-> 3-Oxohexadecanoyl-CoA + CoA  (cytosol)
   Genes: WP_015469789.1 or WP_015469980.1 or WP_015470916.1

37. 3-hydroxyacyl-CoA dehydrogenase (3-oxohexadecanoyl-CoA), EC 1.1.1.35
   3-Oxohexadecanoyl-CoA + H+ + NADH <-> (S)-3-Hydroxyhexadecanoyl-CoA + NAD+  (cytosol)
   Genes: WP_015469790.1 or WP_041575098.1

38. 3-hydroxyacyl-CoA dehydrogenase (3-oxohexadecanoyl-CoA), EC 1.1.1.35
   (S)-3-Hydroxyhexadecanoyl-CoA + NAD+ -> 3-Oxohexadecanoyl-CoA + H+ + NADH  (cytosol)
   Genes: WP_015469790.1 or WP_015469909.1

39. Acetyl-CoA acyltransferase (hexadecanoyl-CoA), (r)
   3-Oxooctadecanoyl-CoA + CoA <-> Acetyl-CoA + Palmitoyl-CoA (n-C16:0CoA)  (cytosol)
   Genes: WP_015469789.1 or WP_015469980.1 or WP_015470916.1

40. Acetyl-CoA carboxylase, EC 6.4.1.2
   Acetyl-CoA + ATP + Bicarbonate -> ADP + H+ + Malonyl-CoA + Phosphate  (cytosol)
   Genes: WP_015471267.1 and WP_015471269.1

41. Malonyl-CoA-ACP transacylase, EC 2.3.1.86
   Acyl carrier protein + Malonyl-CoA <-> CoA + Malonyl-[acyl-carrier protein]  (cytosol)
   Genes: WP_015470027.1

42. Beta-ketoacyl-ACP synthase, EC 2.3.1.86
   Acetyl-ACP + H+ + Malonyl-[acyl-carrier protein] -> Acyl carrier protein + Acetoacetyl-ACP + CO2  (cytosol)
   Genes: WP_015470026.1 or WP_015470030.1

43. Acetyl-CoA ACP transacylase, EC 2.3.1.86
   Acyl carrier protein + Acetyl-CoA <-> Acetyl-ACP + CoA  (cytosol)
   Genes: WP_015470026.1 or WP_015470030.1 or (WP_015470026.1 and WP_015470029.1)

44. Beta-ketoacyl-ACP synthase (2), EC 2.3.1.180
   Acetyl-CoA + H+ + Malonyl-[acyl-carrier protein] -> Acetoacetyl-ACP + CO2 + CoA  (cytosol)
   Genes: WP_015470026.1 or WP_015470030.1

45. 3-hydroxy-myristoyl-ACP synthesis
   Dodecanoyl-ACP (n-C12:0ACP) + 2 H+ + Malonyl-[acyl-carrier protein] + NADPH -> (R)-3-Hydroxytetradecanoyl-[acyl-carrier protein] + Acyl carrier protein + CO2 + NADP+  (cytosol)
   Genes: WP_015470030.1 and WP_041575820.1

46. Malonyl-ACP decarboxylase, EC 4.1.1.87
   H+ + Malonyl-[acyl-carrier protein] -> Acetyl-ACP + CO2  (cytosol)
   Genes: WP_015470026.1 or WP_015470030.1

47. Acetyl-CoA C-acyltransferase (decanoyl-CoA) (r), EC 2.3.1.9
   3-Oxododecanoyl-CoA + CoA -> Acetyl-CoA + Decanoyl-CoA (n-C10:0CoA)  (cytosol)
   Genes: WP_015469789.1 or WP_015469980.1 or WP_015470916.1

48. 3-hydroxyacyl-CoA dehydrogenase (3-oxododecanoyl-CoA), EC 1.1.1.35
   3-Oxododecanoyl-CoA + H+ + NADH <-> (S)-3-Hydroxydodecanoyl-CoA + NAD+  (cytosol)
   Genes: WP_015469790.1 or WP_041575098.1

49. 3-hydroxyacyl-CoA dehydrogenase (3-oxododecanoyl-CoA), EC 1.1.1.35
   (S)-3-Hydroxydodecanoyl-CoA + NAD+ -> 3-Oxododecanoyl-CoA + H+ + NADH  (cytosol)
   Genes: WP_015469790.1 or WP_015469909.1

50. 3-hydroxyacyl-CoA dehydrogenase (3-oxooctadecanoyl-CoA), peroxisomal, EC 1.1.1.35
   3-Oxooctadecanoyl-CoA + H+ + NADH <-> (S)-3-Hydroxyoctadecanoyl-CoA + NAD+  (cytosol)
   Genes: WP_015469790.1 or WP_041575098.1

51. 3-hydroxyacyl-CoA dehydrogenase (3-oxooctadecanoyl-CoA), EC 1.1.1.35
   (S)-3-Hydroxyoctadecanoyl-CoA + NAD+ -> 3-Oxooctadecanoyl-CoA + H+ + NADH  (cytosol)
   Genes: WP_015469790.1 or WP_015469909.1

Subsystem: Membrane Lipid Metabolism